folate polyglutamylation

Organism: Glycine max
Source: SoyCyc table of 20230103 (computationally predicted pathway/genome database)

Steps:
1. a tetrahydrofolate + ATP + formate <=> an N10-formyltetrahydrofolate + ADP + phosphate (EC 6.3.4.3; FORMATETHFLIG-RXN)
   enzyme: formate:tetrahydropteroylpolyglutamate ligase, encoded by Glyma.20G243700, Glyma.10G112700, Glyma.10G293800
2. an N10-formyltetrahydrofolate + L-glutamate + ATP => an N10-formyltetrahydrofolate + ADP + phosphate (EC 6.3.2.17; FORMYLTHFGLUSYNTH-RXN)
   enzyme: 10-formyl-tetrahydrofolylpolyglutamate synthetase, encoded by Glyma.02G251400, Glyma.02G191500, Glyma.10G105400, Glyma.14G065400, Glyma.18G034200
3. L-serine + a tetrahydrofolate <=> glycine + a 5,10-methylenetetrahydrofolate + H2O (EC 2.1.2.1; GLYOHMETRANS-RXN)
   enzyme: 5,10-methylenetetrahydrofolate:glycine hydroxymethyltransferase, encoded by Glyma.04G254300, Glyma.02G217100, Glyma.12G170300, Glyma.08G108900, Glyma.08G187800, Glyma.08G274400, Glyma.15G090000, Glyma.15G089900, Glyma.09G202000, Glyma.13G084900, Glyma.13G222300, Glyma.05G152100, Glyma.14G184500, Glyma.06G107800, Glyma.18G150000
4. a 5,10-methylenetetrahydrofolate + L-glutamate + ATP => a 5,10-methylenetetrahydrofolate + ADP + phosphate (EC 6.3.2.17; RXN0-2921)
   no enzyme is linked to this step in the database
5. a tetrahydrofolate + L-glutamate + ATP => a tetrahydrofolate + ADP + phosphate (EC 6.3.2.17; FOLYLPOLYGLUTAMATESYNTH-RXN)
   enzyme: folylpoly-α-glutamate synthetase, encoded by Glyma.02G251400, Glyma.02G191500, Glyma.10G105400, Glyma.14G065400, Glyma.18G034200

Genes (23): Glyma.20G243700, Glyma.10G112700, Glyma.10G293800, Glyma.02G251400, Glyma.02G191500, Glyma.10G105400, Glyma.14G065400, Glyma.18G034200, Glyma.04G254300, Glyma.02G217100, Glyma.12G170300, Glyma.08G108900, Glyma.08G187800, Glyma.08G274400, Glyma.15G090000, Glyma.15G089900, Glyma.09G202000, Glyma.13G084900, Glyma.13G222300, Glyma.05G152100, Glyma.14G184500, Glyma.06G107800, Glyma.18G150000

Identifier: PWY-2161
Pathway class: Folate Biosynthesis
Evidence in the reference record: experimental

Summary (from the reference record of this pathway):
General background: Folates act as carriers of one-carbon units in bacterial, mammalian and plant tissues and have been found central to the biosynthesis of various elemental compounds, including glycine, methionine, formylmethionine, thymidylate, pantothenate and purine nucleotides [PMID 11337394]. Polyglutamylation of folates up to seven glutamates appears to be crucial since the turnover rate of those compounds is markedly increased [PMID 9190084] and meets the high demands for folates as observed in plants [PMID 11960743]. The turnover of polyglutamylated folates is realized in various pathways (see folate polyglutamylation II) ensuring the recycling and interconversion of those at high costs produced metabolites. The broad variety of folates biosynthesized in tetrahydrofolate biosynthesis II or folate transformations II form the substrates for the polyglutamylation (this pathway) and the pathway transforming the various folate species (see folate transformations I). About the pathway: Polyglutamylation probably takes place after the reduction step of dihydrofoalate to tetrahydrofolate inclusive the subsequent conversion of related derivatives. The addition of glutamate residues to folate occurs via γ-carboxy-links that represent a specific bond which cannot be cleaved by peptidases or proteases specific for α-carboxyl-linked peptide bonds and require the catalytic specificity of gamma-glutamyl hydrolase. The serine hydroxymethyltransferase converts 5,10-methylene-THF to tetrahydrofolate and possesses also a second catalytic activity converting 5,10-methenyl-tetrahydrofolate to 5-formyl-tetrahydrofolate in the presence of glycine [PMID 2201683] [PMID 1536856]. In the next reaction(s) folylpolyglutamate synthase catalyzes the stepwise formation of polyglutamates from various folates [PMID 11752472] which range from terahydrofolate polyglutamates over N10formyl-tetrahydrofolates to 5,10-methylene-tetrahydrofolates. The intermediary step of the reversible formation of N10formyl-tetrahydrofolate from tetrahydrofolate is carried out by formate-tetrahydrofolate ligase (syn. 10-formyl-THF synthetase) which has been demonstrated to possess a monofunctional activity in plants in contrast to the trifunctional complex in other eucaryotes [PMID 1644815] [PMID 12668769].
